Leucine Biosynthesis (SMP0644347)

Organism: Oxalobacter formigenes OXCC13
Category: Metabolite Pathway / Metabolic
Propagated by homology from SMP0000831

Reactions among these elements
1. 3-Isopropylmalate + NAD => NADH + Hydrogen Ion + 2-Isopropyl-3-oxosuccinate; catalyst: 3-isopropylmalate dehydrogenase
2. 2-Isopropyl-3-oxosuccinate + Hydrogen Ion => Carbon dioxide + Ketoleucine
3. 3-Methyl-2-oxovaleric acid + Water + Acetyl-CoA => Coenzyme A + Hydrogen Ion + 2-Isopropylmalic acid; catalyst: 2-isopropylmalate synthase

Proteins
Protein AmpG; 2-isopropylmalate synthase; aconitate hydratase; 3-isopropylmalate dehydratase small subunit; 3-isopropylmalate dehydrogenase; Aminotransferase; Branched-chain-amino-acid aminotransferase

Genes in the diagram
ampG, leuA, acnA, leuD, leuB, OFBG_01085

Compounds and other labels in the diagram
2-Isopropyl-3-oxosuccinate; 2-Isopropylmalic acid; 3-Isopropylmalate; 3-isopropylmalate dehydratase small subunit ; 3-isopropylmalate dehydrogenase ; 3-Methyl-2-oxovaleric acid; Acetyl-CoA; Carbon dioxide; Coenzyme A; Hydrogen Ion; Isopropylmaleate; Ketoleucine; L-Glutamic acid; L-Leucine; NAD; NADH; Oxoglutaric acid; Water

Summary
Leucine biosynthesis involves a five-step conversion process starting with the valine precursor 2-keto-isovalerate interacting with acetyl-CoA and water through a 2-isopropylmalate synthase resulting in Coenzyme A, hydrogen Ion and 2-isopropylmalic acid. The latter compound reacts with isopropylmalate isomerase which dehydrates the compound resulting in a Isopropylmaleate. This compound reacts with water through a isopropylmalate isomerase resulting in 3-isopropylmalate. This compound interacts with a NAD-driven D-malate / 3-isopropylmalate dehydrogenase results in 2-isopropyl-3-oxosuccinate. This compound interacts spontaneously with hydrogen resulting in the release of carbon dioxide and ketoleucine. Ketoleucine interacts in a reversible reaction with L-glutamic acid through a branched-chain amino-acid aminotransferase resulting in Oxoglutaric acid and L-leucine. L-leucine can then be exported outside the cytoplasm through a transporter: L-amino acid efflux transporter. In the final step, ketoleucine can be catalyzed to form L-leucine by branched-chain amino-acid aminotransferase (IlvE) and tyrosine aminotransferase (TryB). L-Glutamic acid can also be transformed into oxoglutaric acid by these two enzymes. Tyrosine aminotransferase can be suppressed by lecuine, and inhibited by 2-keto-isovarlerate and its end product, tyrosine. 2-ketoisocaproate can not be introduced if 2-keto-isovarlerate inhibit TyrB and IlvE is absent.